A KEGG organism pathway
Organism: Streptomyces gilvosporeus (Prokaryotes > Bacteria > Actinomycetota > Streptomyces)
The steps and any description are KEGG's general ones. This genome's genes are matched to them by orthology.

Reaction sequence 1 (genes listed for only part of it)
1) Tetrahydrofolate <=> 5,10-Methylenetetrahydrofolate. 5,10-Methylenetetrahydrofolate + Glycine + H2O <=> Tetrahydrofolate + L-Serine (R00945, EC 2.1.2.1). Catalysed by glycine hydroxymethyltransferase: B1H19_27490, glyA (B1H19_25350), B1H19_27965.
2) 5,10-Methylenetetrahydrofolate <=> 5,10-Methenyltetrahydrofolate. 5,10-Methylenetetrahydrofolate + NADP+ <=> 5,10-Methenyltetrahydrofolate + NADPH (R01220, EC 1.5.1.5). Catalysed by methylenetetrahydrofolate dehydrogenase (NADP+) / methenyltetrahydrofolate cyclohydrolase: B1H19_25190.
3) 5,10-Methenyltetrahydrofolate <=> 10-Formyltetrahydrofolate. 5,10-Methenyltetrahydrofolate + H2O <=> 10-Formyltetrahydrofolate + H+ (R01655, EC 3.5.4.9). Catalysed by methylenetetrahydrofolate dehydrogenase (NADP+) / methenyltetrahydrofolate cyclohydrolase: B1H19_25190.
4) 10-Formyltetrahydrofolate <=> Tetrahydrofolate. Reaction R00943. No gene is listed for this step.

Further reactions
- 5-Methyltetrahydrofolate <=> Tetrahydrofolate. 5-Methyltetrahydrofolate + L-Homocysteine <=> Tetrahydrofolate + L-Methionine (R00946, EC 2.1.1.13). Catalysed by 5-methyltetrahydrofolate--homocysteine methyltransferase: B1H19_10230.
- Tetrahydrofolate <=> 5,10-Methylenetetrahydrofolate. [Protein]-S8-aminomethyldihydrolipoyllysine + Tetrahydrofolate <=> Dihydrolipoylprotein + 5,10-Methylenetetrahydrofolate + Ammonia (R04125, EC 2.1.2.10). Catalysed by glycine cleavage system T protein (aminomethyltransferase): B1H19_27975.
- 5,10-Methylenetetrahydrofolate <=> Tetrahydrofolate. 5,10-Methylenetetrahydrofolate + dUMP + NADPH + H+ <=> Tetrahydrofolate + dTMP + NADP+ (R06613, EC 2.1.1.148). Catalysed by thymidylate synthase (FAD): B1H19_29300.
- 5,10-Methylenetetrahydrofolate => 5-Methyltetrahydrofolate. 5-Methyltetrahydrofolate + NAD+ <=> 5,10-Methylenetetrahydrofolate + NADH + H+ (R07168, EC 1.5.1.54). Catalysed by methylenetetrahydrofolate reductase (NADH): B1H19_12445.
- 5,10-Methenyltetrahydrofolate => Folinic acid. Folinic acid <=> 5,10-Methenyltetrahydrofolate + H2O (R02300, EC 2.1.2.10). Catalysed by glycine cleavage system T protein (aminomethyltransferase): B1H19_27975.
- Folinic acid => 5,10-Methenyltetrahydrofolate. ATP + Folinic acid + H+ <=> ADP + Orthophosphate + 5,10-Methenyltetrahydrofolate (R02301, EC 6.3.3.2). Catalysed by 5-formyltetrahydrofolate cyclo-ligase: B1H19_17595.
- 5,10-Methenyltetrahydrofolate => Tetrahydrofolate. 5'-Phosphoribosylglycinamide + 5,10-Methenyltetrahydrofolate + H2O <=> 5'-Phosphoribosyl-N-formylglycinamide + Tetrahydrofolate (R04326, EC 2.1.2.2). Catalysed by phosphoribosylglycinamide formyltransferase 1: B1H19_25165.
- 10-Formyltetrahydrofolate => Tetrahydrofolate. 10-Formyltetrahydrofolate + H2O <=> Formate + Tetrahydrofolate (R00944, EC 3.5.1.10). Catalysed by formyltetrahydrofolate deformylase: B1H19_24930.
- 10-Formyltetrahydrofolate => Tetrahydrofolate. L-Methionyl-tRNA + 10-Formyltetrahydrofolate <=> Tetrahydrofolate + N-Formylmethionyl-tRNA (R03940, EC 2.1.2.9). Catalysed by methionyl-tRNA formyltransferase: B1H19_09330, B1H19_37400.
- 10-Formyltetrahydrofolate <=> Tetrahydrofolate. 10-Formyltetrahydrofolate + 5'-Phosphoribosylglycinamide <=> Tetrahydrofolate + 5'-Phosphoribosyl-N-formylglycinamide (R04325, EC 2.1.2.2). Catalysed by phosphoribosylglycinamide formyltransferase 1: B1H19_25165.
- 10-Formyltetrahydrofolate <=> Tetrahydrofolate. 10-Formyltetrahydrofolate + 1-(5'-Phosphoribosyl)-5-amino-4-imidazolecarboxamide <=> Tetrahydrofolate + 1-(5'-Phosphoribosyl)-5-formamido-4-imidazolecarboxamide (R04560, EC 2.1.2.3). Catalysed by phosphoribosylaminoimidazolecarboxamide formyltransferase / IMP cyclohydrolase: B1H19_25170.

This pathway is One carbon pool by folate - Streptomyces gilvosporeus.
KEGG pathway sgv00670
Class: Metabolism > Metabolism of cofactors and vitamins

Modules complete in this genome
- Cysteine biosynthesis, homocysteine + serine => cysteine (M00338)
- Betaine biosynthesis, choline => betaine (M00555)
- Glycine cleavage system (M00621)
